# Glycosphingolipid biosynthesis - ganglio series - Eutrema salsugineum (saltwater cress)
KEGG pathway eus00604
Organism: Eutrema salsugineum (saltwater cress) (Eukaryotes > Plants > Eudicots > Mustard family)
Genes are placed on KEGG's reference pathway by orthology. The organism may not use every step.
Class: Metabolism > Glycan biosynthesis and metabolism

Reactions:
- GM1 => GM2. GM1 + H2O <=> GM2 + D-Galactose (R06010, EC 3.2.1.23). Catalysed by beta-galactosidase: EUTSA_v10018211mg.
- GM2 => GM3. GM2 + H2O <=> GM3 + N-Acetyl-D-galactosamine (R06004, EC 3.2.1.52). Catalysed by hexosaminidase: EUTSA_v10007179mg, EUTSA_v10010264mg, EUTSA_v10018379mg.
